2341083.3 (emmamglass/ProbioticsAndWomensHealth): Polycyclic aromatic hydrocarbon degradation
Organism: Mycobacterium innocens
10 reactions and 9 genes.
The model file names no subsystems; reactions are grouped by the subsystem or pathway that their identifiers have in BiGG, VMH, KEGG or MetaCyc, so a group may be only a fragment of its pathway.
The model names genes by KEGG entries, such as mmin:MMIN_04040. These are probably homologs, not this organism's own genes.

1. R09227, EC 1.14.12.-
   Phthalate + NADH + O2 + H+ → Phthalate 3,4-cis-dihydrodiol + NAD  (cytosol)
   Genes: mmin:MMIN_04040 or mmc:Mmcs_1622 or mva:Mvan_0463

2. anthracene,NADH:oxygen oxidoreductase (1,2-hydroxylating), EC 1.14.12.12
   Anthracene + NADH + O2 + H+ → cis-1,2-Anthracenediol + NAD  (cytosol)
   Genes: bana:BARAN1_0305

3. R09159, EC 1.14.12.12
   Benzpyrene + NADH + O2 + H+ → Benzo[a]pyrene-cis-9,10-dihydrodiol + NAD  (cytosol)
   Genes: bana:BARAN1_0305

4. rxn11655, EC 1.14.12.12
   Fluorene + NADH + O2 + H+ → (+)-(1R,2S)-cis-3,4-Dihydroxy-3,4-dihyd + NAD  (cytosol)
   Genes: bana:BARAN1_0305

5. Fluorene,Nadh:Oxygen Oxidoreductase, EC 1.14.-.-, 1.14.12.-, 1.14.12.12
   NADH + O2 + H+ + Fluorene → 9-Fluorenol + H2O + NAD  (cytosol)
   Genes: bana:BARAN1_0305

6. rxn03921, EC 1.2.1.-
   1-Hydroxy-2-naphthaldehyde + H2O + NAD ⇌ NADH + 2 H+ + 1-Hydroxy-2-naphthoate  (cytosol)
   Genes: mkm:Mkms_5624

7. 1-Hydroxy-2-Naphthoate,Nadh:Oxygen Oxidoreductase (2-Hydroxylating, Decarboxylating), EC 1.14.13.1, 1.14.13.135
   1-Hydroxy-2-naphthoate + NADH + O2 + 2 H+ → 1,2-Naphthalenediol + H2O + NAD + CO2  (cytosol)
   Genes: con:TQ29_12565

8. rxn07608, EC 1.13.-.-
   2,3-Dihydroxy-2'-carboxybiphenyl + O2 → 2-Hydroxy-6-oxo-6-(2-carboxyphenyl)-hexa-2,4-dienoate + H+  (cytosol)
   Genes: ag:BAC75997

9. 3,4-Dihydroxyphthalate Carboxy-Lyase (3,4-Dihydroxybenzoate-Forming), EC 4.1.1.69
   3,4-Dihydroxyphthalate + H+ → CO2 + Protocatechuate  (cytosol)
   Genes: mmc:Mmcs_1684

10. Phthalate,NADH:oxygen oxidoreductase (4,5-hydroxylating), EC 1.14.12.7
   Phthalate + NADH + O2 + H+ → Phthalate-4,5-cis-dihydrodiol + NAD  (cytosol)
   Genes: bfz:BAU07_15855